(R)-pantothenate biosynthesis in Sphingomonas changnyeongensis

Class: Cofactor biosynthesis. Proteins placed by automatic annotation (unreviewed entries).

Sub-pathway: (R)-pantoate from 3-methyl-2-oxobutanoate
Step 1 of 2: 3-methyl-2-oxobutanoate hydroxymethyltransferase (EC 2.1.2.11). Genes: panB (GVO57_07780, A0A7Z2NYQ8)
  (6R)-5,10-methylene-5,6,7,8-tetrahydrofolate + 3-methyl-2-oxobutanoate + H2O = 2-dehydropantoate + (6S)-5,6,7,8-tetrahydrofolate [RHEA:11824]

Sub-pathway: (R)-pantothenate from (R)-pantoate and beta-alanine
Step 1 of 1: pantoate--beta-alanine ligase (AMP-forming) (EC 6.3.2.1). Genes: panC (GVO57_01235, A0A7Z2NUJ1)
  (R)-pantoate + beta-alanine + ATP = (R)-pantothenate + AMP + diphosphate + H(+) [RHEA:10912]
